A KEGG organism pathway
Organism: Candidatus Izimoplasma sp. HR1 (Prokaryotes > Bacteria > Mycoplasmatota > Izemoplasma)
The steps and any description are KEGG's general ones. This genome's genes are matched to them by orthology.

Reaction sequence 1 (genes listed for only part of it)
(1) beta-D-Glucose 6-phosphate => D-Glucono-1,5-lactone 6-phosphate. Reaction R02736 or R10907. No gene is listed for this step.
(2) D-Glucono-1,5-lactone 6-phosphate => 6-Phospho-D-gluconate. Reaction R02035. No gene is listed for this step.
(3) 6-Phospho-D-gluconate => D-Ribulose 5-phosphate. Reaction R01528 or R10221. No gene is listed for this step.
(4) D-Ribulose 5-phosphate <=> D-Xylulose 5-phosphate (R01529, EC 5.1.3.1). Catalysed by ribulose-phosphate 3-epimerase: rpe (KQ51_01698).
(5) From the product of step 3: D-Ribulose 5-phosphate <=> D-Ribose 5-phosphate. D-Ribose 5-phosphate <=> D-Ribulose 5-phosphate (R01056, EC 5.3.1.6). Catalysed by ribose 5-phosphate isomerase B: ywlF (KQ51_00053).
(6) D-Ribose 5-phosphate + D-Xylulose 5-phosphate <=> Sedoheptulose 7-phosphate + D-Glyceraldehyde 3-phosphate. Sedoheptulose 7-phosphate + D-Glyceraldehyde 3-phosphate <=> D-Ribose 5-phosphate + D-Xylulose 5-phosphate (R01641, EC 2.2.1.1). Catalysed by transketolase: dxs_1 (KQ51_00701), tktB (KQ51_00702), tkt (KQ51_00821).
(7) Sedoheptulose 7-phosphate + D-Glyceraldehyde 3-phosphate <=> D-Erythrose 4-phosphate + D-Fructose 6-phosphate. Reaction R08575. No gene is listed for this step.
(8) D-Erythrose 4-phosphate + D-Xylulose 5-phosphate <=> D-Fructose 6-phosphate + D-Glyceraldehyde 3-phosphate. D-Fructose 6-phosphate + D-Glyceraldehyde 3-phosphate <=> D-Erythrose 4-phosphate + D-Xylulose 5-phosphate (R01067, EC 2.2.1.1). Catalysed by transketolase: dxs_1, tktB, tkt.
(9) D-Fructose 6-phosphate <=> alpha-D-Glucose 6-phosphate. alpha-D-Glucose 6-phosphate <=> D-Fructose 6-phosphate (R13199, EC 5.3.1.9). Catalysed by glucose-6-phosphate isomerase: pgi (KQ51_00435).
(10) alpha-D-Glucose 6-phosphate <=> beta-D-Glucose 6-phosphate (R02739, EC 5.3.1.9). Catalysed by glucose-6-phosphate isomerase: pgi.

Reaction sequence 2 (genes listed for only part of it)
(1) D-Ribulose 5-phosphate + Formaldehyde <=> D-arabino-Hex-3-ulose 6-phosphate. Reaction R05338. No gene is listed for this step.
(2) D-arabino-Hex-3-ulose 6-phosphate <=> D-Fructose 6-phosphate. Reaction R05339. No gene is listed for this step.
(3) D-Fructose 6-phosphate => D-Fructose 1,6-bisphosphate. ATP + D-Fructose 6-phosphate <=> ADP + D-Fructose 1,6-bisphosphate (R00756, EC 2.7.1.11). Catalysed by 6-phosphofructokinase 1: pfkA (KQ51_00553); ATP-dependent phosphofructokinase / diphosphate-dependent phosphofructokinase: pfp_1 (KQ51_00670), pfkA1 (KQ51_01796), pfp_2 (KQ51_01805).
(4) D-Fructose 1,6-bisphosphate <=> D-Glyceraldehyde 3-phosphate. D-Fructose 1,6-bisphosphate <=> Glycerone phosphate + D-Glyceraldehyde 3-phosphate (R01068, EC 4.1.2.13). Catalysed by fructose-bisphosphate aldolase, class II: fba (KQ51_00342).

Further reactions
D-Ribose 5-phosphate <=> 5-Phospho-alpha-D-ribose 1-diphosphate. ATP + D-Ribose 5-phosphate <=> AMP + 5-Phospho-alpha-D-ribose 1-diphosphate (R01049, EC 2.7.6.1). Catalysed by ribose-phosphate pyrophosphokinase: prs (KQ51_00372).
D-Fructose 6-phosphate <=> D-Fructose 1,6-bisphosphate. Diphosphate + D-Fructose 6-phosphate <=> Orthophosphate + D-Fructose 1,6-bisphosphate (R00764, EC 2.7.1.90). Catalysed by ATP-dependent phosphofructokinase / diphosphate-dependent phosphofructokinase: pfp_1, pfkA1, pfp_2.
D-Fructose 1,6-bisphosphate => D-Fructose 6-phosphate. D-Fructose 1,6-bisphosphate + H2O <=> D-Fructose 6-phosphate + Orthophosphate (R00762, EC 3.1.3.11). Catalysed by fructose-1,6-bisphosphatase III: fbp (KQ51_01717).
alpha-D-Glucose 6-phosphate <=> beta-D-Fructose 6-phosphate (R02740, EC 5.3.1.9). Catalysed by glucose-6-phosphate isomerase: pgi.
D-Ribose <=> D-Ribose 5-phosphate. ATP + D-Ribose <=> ADP + D-Ribose 5-phosphate (R01051, EC 2.7.1.15). Catalysed by ribokinase: rbsK (KQ51_01759).
alpha-D-Ribose 1-phosphate <=> D-Ribose 5-phosphate (R01057, EC 5.4.2.2, 5.4.2.7). Catalysed by phosphoglucomutase: pgcA (KQ51_00922); phosphopentomutase: deoB_1 (KQ51_01246), deoB_2 (KQ51_01526).
2-Deoxy-D-ribose 1-phosphate <=> 2-Deoxy-D-ribose 5-phosphate (R02749, EC 5.4.2.7). Catalysed by phosphopentomutase: deoB_1, deoB_2.
2-Deoxy-D-ribose 5-phosphate <=> D-Glyceraldehyde 3-phosphate. 2-Deoxy-D-ribose 5-phosphate <=> D-Glyceraldehyde 3-phosphate + Acetaldehyde (R01066, EC 4.1.2.4). Catalysed by deoxyribose-phosphate aldolase: deoC1 (KQ51_01271).
Deoxyribose <=> 2-Deoxy-D-ribose 5-phosphate. 2-Deoxy-D-ribose 5-phosphate + ADP <=> Deoxyribose + ATP (R02750, EC 2.7.1.15). Catalysed by ribokinase: rbsK.

The pathway described above: Pentose phosphate pathway - Candidatus Izimoplasma sp. HR1
KEGG pathway mbj00030
Class: Metabolism > Carbohydrate metabolism

Modules complete in this genome
PRPP biosynthesis, ribose-5P => PRPP (M00005)
